Tetrahydrofolate biosynthesis in Tolumonas osonensis

Class: Cofactor biosynthesis. Proteins placed by automatic annotation (unreviewed entries).

Sub-pathway: 2-amino-4-hydroxy-6-hydroxymethyl-7,8-dihydropteridine diphosphate from 7,8-dihydroneopterin triphosphate
Step 3 of 4: dihydroneopterin aldolase (EC 4.1.2.25); 7,8-dihydroneopterin epimerase (EC 5.1.99.8). Genes: HNR75_001141 (A0A841GBF3)
  7,8-dihydroneopterin = 6-hydroxymethyl-7,8-dihydropterin + glycolaldehyde [RHEA:10540]
  7,8-dihydroneopterin = 7,8-dihydromonapterin [RHEA:45328]

Sub-pathway: 7,8-dihydrofolate from 2-amino-4-hydroxy-6-hydroxymethyl-7,8-dihydropteridine diphosphate and 4-aminobenzoate
Step 1 of 2: dihydropteroate synthase (EC 2.5.1.15). Genes: HNR75_001377 (A0A841GJU0)
  (7,8-dihydropterin-6-yl)methyl diphosphate + 4-aminobenzoate = 7,8-dihydropteroate + diphosphate [RHEA:19949]
Step 2 of 2: tetrahydrofolate synthase (EC 6.3.2.17); dihydrofolate synthase (EC 6.3.2.12). Genes: HNR75_000690 (A0A841G7D0)
  (6S)-5,6,7,8-tetrahydrofolyl-(gamma-L-Glu)(n) + L-glutamate + ATP = (6S)-5,6,7,8-tetrahydrofolyl-(gamma-L-Glu)(n+1) + ADP + phosphate + H(+) [RHEA:10580]
  7,8-dihydropteroate + L-glutamate + ATP = 7,8-dihydrofolate + ADP + phosphate + H(+) [RHEA:23584]
  10-formyltetrahydrofolyl-(gamma-L-Glu)(n) + L-glutamate + ATP = 10-formyltetrahydrofolyl-(gamma-L-Glu)(n+1) + ADP + phosphate + H(+) [RHEA:51904]
  (6R)-5,10-methylenetetrahydrofolyl-(gamma-L-Glu)(n) + L-glutamate + ATP = (6R)-5,10-methylenetetrahydrofolyl-(gamma-L-Glu)(n+1) + ADP + phosphate + H(+) [RHEA:51912]

Sub-pathway: 5,6,7,8-tetrahydrofolate from 7,8-dihydrofolate
Step 1 of 1: dihydrofolate reductase (EC 1.5.1.3). Genes: HNR75_001504 (A0A841G990)
  (6S)-5,6,7,8-tetrahydrofolate + NADP(+) = 7,8-dihydrofolate + NADPH + H(+) [RHEA:15009]

Not placed at a step:
Other members. Genes: HNR75_001140 (A0A841G8F9), HNR75_001430 (A0A841G8S2)
